Coenzyme metabolism > tetrahydrofolate metabolism > tetrahydrofolate (THF) interconversions
Lactuca sativa, MapMan bin assignment (PLAZA 5.0)

Identifier: 7.5.7
Parent bin: Coenzyme metabolism > tetrahydrofolate metabolism
Child terms with annotated genes: Coenzyme metabolism > tetrahydrofolate metabolism > tetrahydrofolate (THF) interconversions > 10-formyl-THF synthetase (2); Coenzyme metabolism > tetrahydrofolate metabolism > tetrahydrofolate (THF) interconversions > bifunctional 5,10-methylene-THF dehydrogenase and 5,10-methenyl-THF cyclohydrolase (5); Coenzyme metabolism > tetrahydrofolate metabolism > tetrahydrofolate (THF) interconversions > 5,10-methenyl-THF synthetase (1); Coenzyme metabolism > tetrahydrofolate metabolism > tetrahydrofolate (THF) interconversions > 5,10-methylene-THF reductase (1); Coenzyme metabolism > tetrahydrofolate metabolism > tetrahydrofolate (THF) interconversions > 5-formyl-THF cycloligase (1)

Coenzyme metabolism > tetrahydrofolate metabolism > tetrahydrofolate (THF) interconversions > 10-formyl-THF synthetase (2):
Lsat_1_v5_gn_1_68420, Lsat_1_v5_gn_2_101421

Coenzyme metabolism > tetrahydrofolate metabolism > tetrahydrofolate (THF) interconversions > bifunctional 5,10-methylene-THF dehydrogenase and 5,10-methenyl-THF cyclohydrolase (5):
Lsat_1_v5_gn_2_63561, Lsat_1_v5_gn_3_43481, Lsat_1_v5_gn_5_153480, Lsat_1_v5_gn_7_5121, Lsat_1_v5_gn_9_51801

Coenzyme metabolism > tetrahydrofolate metabolism > tetrahydrofolate (THF) interconversions > 5,10-methenyl-THF synthetase (1):
Lsat_1_v5_gn_1_5280

Coenzyme metabolism > tetrahydrofolate metabolism > tetrahydrofolate (THF) interconversions > 5,10-methylene-THF reductase (1):
Lsat_1_v5_gn_7_3921

Coenzyme metabolism > tetrahydrofolate metabolism > tetrahydrofolate (THF) interconversions > 5-formyl-THF cycloligase (1):
- Lsat_1_v5_gn_1_11380
